16S rRNA modification in Candidatus Protofrankia datiscae Dg1

Genome GCF_000177615.2 (Actinomycetota); 10 of 16 orthologous groups present.

- RsmA, 16S rRNA A1518 and A1519 N6-dimethyltransferase RsmA/KsgA/DIM1 (COG0030; EC 2.1.1.182): FSYMDG_RS03610 (WP_237703076.1, 293 aa)
  adenosine(1518)/adenosine(1519) in 16S rRNA + 4 S-adenosyl-L-methionine = N(6)-dimethyladenosine(1518)/N(6)-dimethyladenosine(1519) in 16S rRNA + 4 S-adenosyl-L-homocysteine + 4 H(+)
- RsmB, 16S rRNA C967 or C1407 C5-methylase, RsmB/RsmF family (COG0144; EC 2.1.1.176): FSYMDG_RS16325 (WP_013874501.1, 518 aa), FSYMDG_RS19535 (WP_043604046.1, 320 aa)
  cytidine(967) in 16S rRNA + S-adenosyl-L-methionine = 5-methylcytidine(967) in 16S rRNA + S-adenosyl-L-homocysteine + H(+)
- RsmD, 16S rRNA G966 N2-methylase RsmD (COG0742; EC 2.1.1.171): FSYMDG_RS18195 (WP_013874851.1, 185 aa)
  guanosine(966) in 16S rRNA + S-adenosyl-L-methionine = N(2)-methylguanosine(966) in 16S rRNA + S-adenosyl-L-homocysteine + H(+)
- RsmE, 16S rRNA U1498 N3-methylase RsmE (COG1385; EC 2.1.1.193): FSYMDG_RS07900 (WP_237703032.1, 279 aa)
  uridine(1498) in 16S rRNA + S-adenosyl-L-methionine = N(3)-methyluridine(1498) in 16S rRNA + S-adenosyl-L-homocysteine + H(+)
- RsmG, 16S rRNA G527 N7-methylase RsmG (COG0357; EC 2.1.1.170): FSYMDG_RS22335 (WP_237702918.1, 242 aa)
  guanosine(527) in 16S rRNA + S-adenosyl-L-methionine = N(7)-methylguanosine(527) in 16S rRNA + S-adenosyl-L-homocysteine
- RmsH, 16S rRNA C1402 N4-methylase RsmH (COG0275; EC 2.1.1.199): FSYMDG_RS15390 (WP_083828509.1, 341 aa)
  cytidine(1402) in 16S rRNA + S-adenosyl-L-methionine = N(4)-methylcytidine(1402) in 16S rRNA + S-adenosyl-L-homocysteine + H(+)
- RsmI, 16S rRNA C1402 (ribose-2'-O) methylase RsmI (COG0313; EC 2.1.1.198): FSYMDG_RS03590 (WP_050803318.1, 302 aa)
  cytidine(1402) in 16S rRNA + S-adenosyl-L-methionine = 2'-O-methylcytidine(1402) in 16S rRNA + S-adenosyl-L-homocysteine + H(+)
- RimM, 16S rRNA maturation factor RimM (COG0806): FSYMDG_RS18115 (WP_013874833.1, 208 aa)
- RsuA, 16S rRNA U516 or 23S rRNA U2605 pseudouridylate synthase RsuA (COG1187; EC 5.4.99.19): FSYMDG_RS08745 (WP_013873189.1, 248 aa)
  uridine(516) in 16S rRNA = pseudouridine(516) in 16S rRNA
- YbeY, 16S rRNA maturation RNase YbeY (COG0319): FSYMDG_RS07910 (WP_013873039.1, 158 aa)
Not found in this genome: RsmC (COG2813), IMP4 (COG2136), Nop10 (COG2260), Tsr3 (COG2042), GAR1 (COG3277), RlmE (COG0293)
